EMBL GEMs Pantoea rwandensis ND04: genome-scale metabolic model of Pantoea rwandensis ND04
Built automatically with CarveMe from the RefSeq genome (Machado et al. 2018, PMID 30192979).

The model has 2556 reactions, 1651 metabolites and 1292 genes. Metabolites by compartment: cytosol 915, periplasm 414, extracellular space 322.
The model file names no subsystems; reactions are grouped by the subsystem or pathway that their identifiers have in BiGG, VMH, KEGG or MetaCyc, so a group may be only a fragment of its pathway.

Subsystems (reactions, genes):
- Exchange and demand reactions: 319, 0
- Transport, Inner Membrane: 283, 222
- Transport, Outer Membrane Porin: 262, 9
- Glycerophospholipid metabolism: 220, 25
- Cofactor and Prosthetic Group Biosynthesis: 168, 172
- Nucleotide Salvage Pathway: 142, 91
- Alternate Carbon Metabolism: 138, 134
- Cell Envelope Biosynthesis: 133, 60
- Transport: 104, 165
- Membrane Lipid Metabolism: 64, 33
- Inorganic Ion Transport and Metabolism: 62, 61
- Lipopolysaccharide Biosynthesis / Recycling: 53, 40
- Transport, extracellular: 46, 31
- Arginine and proline metabolism: 45, 45
- Oxidative Phosphorylation: 43, 63
- Transport, Outer Membrane: 41, 28
- Murein Recycling: 34, 32
- Purine and Pyrimidine Biosynthesis: 25, 24
- Glycolysis / Gluconeogenesis: 25, 40
- Tyrosine, Tryptophan, and Phenylalanine Metabolism: 21, 27
- Valine, leucine, and isoleucine metabolism: 16, 17
- Methionine Metabolism: 15, 16
- Threonine and Lysine Metabolism: 15, 20
- Histidine metabolism: 15, 17
- Pyruvate metabolism: 13, 19
- Cysteine Metabolism: 13, 30
- Reactions with no subsystem: 13, 15
- Nitrogen metabolism: 12, 9
- Citric Acid Cycle: 12, 17
- Murein Biosynthesis: 12, 11
- Glycine and Serine Metabolism: 11, 16
- Pentose phosphate pathway: 11, 21
- Folate Metabolism: 9, 11
- Alanine and Aspartate Metabolism: 8, 15
- Phosphate and sulfur: 8, 2
- Anaplerotic Reactions: 8, 10
- 4 hydroxyphenylacetate catabolism: 7, 7
- Carbohydrates and related molecules: 6, 3
- Methylglyoxal Metabolism: 6, 14
- Lysine metabolism: 6, 6
- Sulfur metabolism: 5, 4
- Putative Transporters: 4, 4
- Glycolysis: 3, 4
- Aromatic Acid Breakdown: 3, 10
- Glycerolipid metabolism: 3, 6
- ATP-driven transport: 3, 13
- Aromatic Compound degradation: 3, 1
- Fatty Acid Metabolism: 3, 4
- Fructose and mannose metabolism: 3, 4
- Central Metabolism: 3, 6
- Glutamate metabolism: 3, 4
- Glycine, serine, alanine, and threonine metabolism: 3, 3
- Glyoxylate Metabolism: 3, 4
- NAD Metabolism: 3, 1
- Pentose and glucuronate interconversions: 3, 3
- Tyrosine metabolism: 2, 2
- Fatty Acid Degradation: 2, 2
- Aromatic Compounds Degradation, Toluene Pathway: 2, 2
- Nucleotides: 2, 1
- Nucleotide Metabolism: 2, 2
- Secondary transporters: 2, 2
- Galactose metabolism: 2, 0
- Glyoxylate and dicarboxylate metabolism: 2, 3
- Starch and sucrose metabolism: 2, 1
- Oxidoreduction of electron transfer metabolites: 2, 14
- Biomass and maintenance functions: 2, 3
- Pyrimidine metabolism: 2, 2
- Amino Acid Metabolism: 2, 2
- Respiration: 2, 2
- Urea cycle and metabolism of amino groups: 1, 1
- Vitamins and Cofactor Biosynthesis: 1, 1
- Redox Metabolism: 1, 2
- ARG transport: 1, 1
- Glycine, serine and threonine metabolism: 1, 1
- Alternate Carbon and Nitrogen source, Amines and Polyamines Metabolism: 1, 1
- Cellulose Metabolism: 1, 0
- Other Amino Acid Metabolism: 1, 1
- Other function: 1, 1
- Amino acids and related molecules: 1, 1
- Aromatic Compounds Degradation, B Ketoadipate pathway: 1, 1
- Methane metabolism: 1, 2
- Energy Metabolism: 1, 0
- Iron uptake and metabolism: 1, 3
- Membrane bioenergetics: 1, 1
- TCA cycle: 1, 0
- Calvin cycle/Pentose phosphate pathway: 1, 1
- Purine metabolism: 1, 1
- Glutathione metabolism: 1, 1
- Butanoate metabolism: 1, 3
- Polyprenyl Metabolism: 1, 1
- Inositol phosphate metabolism: 1, 0
- 1 2 Propanediol Catabolism: 1, 0
- Inositol Metabolism: 1, 1
- Respiratory chain: 1, 1
- Other: 1, 0
- Nitrite metabolism: 1, 0
- ORN transport: 1, 4
- Vitamin B6 metabolism: 1, 1
- Alternate Carbon source: 1, 0
- Photosynthesis: 1, 0
- Cofactor and Prosthetic Group Metabolism: 1, 6
- Thiamine metabolism: 1, 0
- Tryptophan metabolism: 1, 4
- Transport, ABC system: 1, 5
- Nucleotides and nucleic acids: 1, 4

Biomass reaction Biomass reaction: 0.000215957 10-Formyltetrahydrofolate + 0.497466 L-Alanine + 0.000215957 S-Adenosyl-L-methionine + 0.286451 L-Arginine + 0.233442 L-Asparagine + 0.233442 L-Aspartate + 52.4155 ATP + 0.00504062 Calcium + 0.00504062 Chloride + 0.000557809 Coenzyme A + 9.68419e-05 Co2+ + 0.129292 CTP + 0.000686609 Cu2+ + 0.0886878 L-Cysteine + 0.0253397 DATP + 0.0261638 DCTP + 0.0261638 DGTP + 0.0253397 DTTP + 0.000215957 Flavin adenine dinucleotide oxidized + 0.00650293 Fe2+ + 0.00756142 Fe3+ + 0.254849 L-Glutamine + 0.254849 L-Glutamate + 0.59329 Glycine + 0.208303 GTP + 47.0666 H2O + 0.0917461 L-Histidine + 0.281354 L-Isoleucine + 0.189029 Potassium + 0.436303 L-Leucine + 0.332324 L-Lysine + 0.148832 L-Methionine + 0.00840103 Magnesium + 0.000215957 5,10-Methylenetetrahydrofolate + 0.000669178 Mn2+ + 9.68419e-05 Menaquinol 8 + 0.00177318 Nicotinamide adenine dinucleotide + 0.000432883 Nicotinamide adenine dinucleotide phosphate + 0.179414 L-Phenylalanine + 0.214074 L-Proline + 0.000215957 Pyridoxal 5'-phosphate + 0.000215957 Riboflavin + 0.208977 L-Serine + 0.004201 Sulfate + 0.000215957 5,6,7,8-Tetrahydrofolate + 0.000215957 Thiamine diphosphate + 0.245675 L-Threonine + 0.0550478 L-Tryptophan + 0.133541 L-Tyrosine + 0.0968419 Undecaprenyl-diphospho-N-acetylmuramoyl-(N-acetylglucosamine)-L-ala-D-glu-meso-2,6-diaminopimeloyl-D-ala-D-ala + 0.139553 UTP + 0.409798 L-Valine + 0.000330231 Zinc => 52.2462 ADP + 52.2462 H+ + 52.242 Phosphate + 0.749462 Diphosphate